Regulon: 493698 targets
Species: Arabidopsis lyrata
Database: PlantRegMap
Method: promoter motif matches that lie in conserved elements or pass the FunTFBS conservation filter

Targets with a functional binding site (FunTFBS) (9):
354710, 477994, 478135, 480129, 484481, 494639, 908134, 934830, 942728

Targets with a motif in a conserved element (97):
323761, 930439, 940484, 890125, 494701, 944498, 902607, 357679, 909505, 496342, 928594, 491950, 476807, 921504, 931953, 473428, 489171, 949413, 472131, 491189, 481030, 341959, 314700, 931998, 479571,
488028, 343166, 483969, 899521, 893182, 328615, 470152, 489848, 478100, 943535, 898965, 477407, 488299, 473170, 927290, 488418, 489752, 494579, 919552, 945129, 313371, 490495, 940162, 488276, 944315,
491849, 950137, 471758, 480174, 483720, 950940, 947019, 494654, 351661, 908078, 491044, 493065, 497182, 495767, 482252, 493897, 900422, 490800, 482394, 474314, 315485, 931996, 476275, 937924, 915998,
931060, 329112, 479414, 483974, 925462, 317700, 316317, 488239, 487662, 488438, 489487, 358759, 483605, 479613, 950130, 945441, 900094, 932769, 491487, 359035, 470345, 939941
